Organism: Chlamydomonas reinhardtii
Source: MapMan bin assignment (PLAZA 5.0)

Genes assigned to this bin (1):
- CHLRE_13g589300v5 (uncharacterized protein)

MapMan bin: Cell cycle organisation > mitosis and meiosis > chromatin condensation > condensin I complex > component CAP-H
Identifier: 13.3.1.2.3
Parent bin: Cell cycle organisation > mitosis and meiosis > chromatin condensation > condensin I complex
